Protein glycosylation in Bradyrhizobium pachyrhizi

Class: Protein modification. Proteins placed by automatic annotation (unreviewed entries).

Other members. Genes: GPL21_01190 (A0A844SI27), GPL21_25080 (A0A844SWW6)
